(S)-3-hydroxy-3-methylglutaryl-CoA degradation in Lanius ludovicianus

Class: Metabolic intermediate metabolism. Proteins placed by automatic annotation (unreviewed entries).

Sub-pathway: acetoacetate from (S)-3-hydroxy-3-methylglutaryl-CoA
Step 1 of 1: hydroxymethylglutaryl-CoA lyase (EC 4.1.3.4). Genes: Hmgcll1 (LANLUD_R04237, A0A7K5S0A3), Hmgcl (LANLUD_R08148, A0A7K5S864)
  (3S)-3-hydroxy-3-methylglutaryl-CoA = acetoacetate + acetyl-CoA [RHEA:24404]
